Cobalamine/B12 biosynthesis in Hwangdonia SCSIO 19198

Genome GCF_032814565.1 (Bacteroidota); 2 of 24 orthologous groups present.

- CysG, Uroporphyrinogen-III C-methyltransferase (COG0007; EC 2.1.1.107): RNZ46_RS04345 (WP_316984152.1, 253 aa)
- PduO, Cob(II)alamin adenosyltransferase (COG2096; EC 2.5.1.17): RNZ46_RS01720 (WP_316983667.1, 190 aa)
Not found in this genome: CobF (COG2243), CobJ (COG1010), CobM (COG2875), CobK (COG2099), CobL (COG2241), CobL (COG2242), CobH (COG2082), CobB (COG1797), CobN (COG1429), CobT2 (COG4547), BtuR (COG2109), CobQ (COG1492), CbiB (COG1270), CobY (COG2266), CobU (COG2087), CobS (COG0368), CbiK (COG4822), SirB (COG2138), CbiG (COG2073), CbiD (COG1903), CobT (COG2038), CbiZ (COG1865)
